Organism: Mus musculus (translated from human by orthology)

Regulation collected from pathway and interaction resources:
Creb1 (Cyclic AMP-responsive element-binding protein 1) induces transcription of [this gene product] [ExTRI, NTNU.Curated; PMID 23079030]
Nr1i2 (Nuclear receptor subfamily 1 group I member 2) induces transcription of [this gene product] [HTRI, HTRIdb, DoRothEA confidence D; PMID 19129222]
Transcription factors without a cited paper, each induces transcription of [this gene product]: Jun [TFactS]

Target: Ttpa
Identifier: Q8BWP5
Protein name: Alpha-tocopherol transfer protein